S-adenosyl-L-methionine biosynthesis in Pseudidiomarina woesei

Class: Amino-acid biosynthesis. Proteins placed by automatic annotation (unreviewed entries).

Sub-pathway: S-adenosyl-L-methionine from L-methionine
Step 1 of 1: methionine adenosyltransferase (EC 2.5.1.6). Genes: metK (Ga0061064_1991, A0A0K6HAK3)
  L-methionine + ATP + H2O = S-adenosyl-L-methionine + phosphate + diphosphate [RHEA:21080]
